Chorismate biosynthesis in Capitella teleta

Class: Metabolic intermediate biosynthesis. Proteins placed by automatic annotation (unreviewed entries).

Sub-pathway: chorismate from D-erythrose 4-phosphate and phosphoenolpyruvate
Step 1 of 7: 3-deoxy-7-phosphoheptulonate synthase (EC 2.5.1.54). Genes: CapteG144358 (R7TP80)
  D-erythrose 4-phosphate + phosphoenolpyruvate + H2O = 7-phospho-2-dehydro-3-deoxy-D-arabino-heptonate + phosphate [RHEA:14717]
Step 5 of 7: shikimate kinase (EC 2.7.1.71). Genes: CapteG143972 (R7VAR2)
  shikimate + ATP = 3-phosphoshikimate + ADP + H(+) [RHEA:13121]

Not placed at a step:
Other members. Genes: CapteG141106 (R7TGR6)
